Organism: Lotus japonicus
Source: MapMan bin assignment (MapMan store resource 543)

Genes assigned to this bin (7):
lotjagi1g1v0033100 lotjagi2g1v0398100 lotjagi4g1v0108700 lotjagi4g1v0109000 lotjagi4g1v0109200 lotjagi4g1v0109300 lotjagi4g1v0109400

MapMan bin: External stimuli response > pathogen > effector-triggered immunity (ETI) network > TNL-mediated effector-triggered immunity > regulatory protein (NRG)
Identifier: 26.9.2.1.3
Parent bin: External stimuli response > pathogen > effector-triggered immunity (ETI) network > TNL-mediated effector-triggered immunity
